Heme O biosynthesis in Gordonia namibiensis NBRC 108229

Class: Porphyrin-containing compound metabolism. Proteins placed by automatic annotation (unreviewed entries).

Sub-pathway: heme O from protoheme
Step 1 of 1: heme o synthase (EC 2.5.1.141). Genes: ctaB (GONAM_12_00230, K6VUZ9)
  heme b + (2E,6E)-farnesyl diphosphate + H2O = Fe(II)-heme o + diphosphate [RHEA:28070]
